A KEGG organism pathway
Organism: Candidatus Cardinium hertigii (Prokaryotes > Bacteria > Bacteroidota > Cardinium)
Derived from the reference map by orthology, which does not show that the pathway is active here.

Reactions:
* 3-Methyl-2-oxobutanoic acid => L-Valine. L-Valine + H2O + NAD+ <=> 3-Methyl-2-oxobutanoic acid + Ammonia + NADH + H+ (R01434, EC 1.4.1.9). Catalysed by leucine dehydrogenase: ldh (DK880_00090).
* (S)-3-Methyl-2-oxopentanoic acid => L-Isoleucine. L-Isoleucine + NAD+ + H2O <=> (S)-3-Methyl-2-oxopentanoic acid + Ammonia + NADH + H+ (R02196, EC 1.4.1.9). Catalysed by leucine dehydrogenase: ldh.
* L-Leucine <=> 4-Methyl-2-oxopentanoate. L-Leucine + H2O + NAD+ <=> 4-Methyl-2-oxopentanoate + Ammonia + NADH + H+ (R01088, EC 1.4.1.9). Catalysed by leucine dehydrogenase: ldh.

Name of this pathway: Valine, leucine and isoleucine biosynthesis - Candidatus Cardinium hertigii
KEGG pathway cher00290
Class: Metabolism > Amino acid metabolism
